Organism: Aspergillus novofumigatus IBT 16806. Proteins placed by automatic annotation (unreviewed entries).

Sub-pathway: GMP from XMP (L-Gln route)
Step 1 of 1: GMP synthase (glutamine-hydrolyzing) (EC 6.3.5.2). Genes: P174DRAFT_464438 (A0A2I1BV83)
  XMP + L-glutamine + ATP + H2O = GMP + L-glutamate + AMP + diphosphate + 2 H(+) [RHEA:11680]

Pathway: GMP biosynthesis (purine metabolism) in Aspergillus novofumigatus IBT 16806.
